Organism: Nocardioides marmotae. Proteins placed by automatic annotation (unreviewed entries).

Sub-pathway: (S)-dihydroorotate from bicarbonate
Step 1 of 3: carbamoyl-phosphate synthase (glutamine-hydrolyzing) (EC 6.3.5.5); glutaminase (EC 3.5.1.2). Genes: carA (GGQ22_20210, A0A6I3JH68)
  hydrogencarbonate + L-glutamine + 2 ATP + H2O = carbamoyl phosphate + L-glutamate + 2 ADP + phosphate + 2 H(+) [RHEA:18633]
  L-glutamine + H2O = L-glutamate + NH4(+) [RHEA:15889]
Step 1 of 3: carbamoyl-phosphate synthase (glutamine-hydrolyzing) (EC 6.3.5.5); carbamoyl-phosphate synthase (ammonia) (EC 6.3.4.16). Genes: carB (GGQ22_20205, A0A6I3JGH5)
  hydrogencarbonate + L-glutamine + 2 ATP + H2O = carbamoyl phosphate + L-glutamate + 2 ADP + phosphate + 2 H(+) [RHEA:18633]
  hydrogencarbonate + NH4(+) + 2 ATP = carbamoyl phosphate + 2 ADP + phosphate + 2 H(+) [RHEA:18029]
Step 2 of 3: aspartate carbamoyltransferase (EC 2.1.3.2). Genes: pyrB (GGQ22_20235, A0A6I3JH37)
  carbamoyl phosphate + L-aspartate = N-carbamoyl-L-aspartate + phosphate + H(+) [RHEA:20013]
Step 3 of 3: dihydroorotase (EC 3.5.2.3). Genes: pyrC (GGQ22_20230, A0A6I3JGZ4)
  (S)-dihydroorotate + H2O = N-carbamoyl-L-aspartate + H(+) [RHEA:24296]

Sub-pathway: orotate from (S)-dihydroorotate (quinone route)
Step 1 of 1: dihydroorotate dehydrogenase (quinone) (EC 1.3.5.2). Genes: pyrD (GGQ22_20200, A0A6I3JHF7)
  (S)-dihydroorotate + a quinone = orotate + a quinol [RHEA:30187]

Sub-pathway: UMP from orotate
Step 1 of 2: orotate phosphoribosyltransferase (EC 2.4.2.10). Genes: pyrE (GGQ22_17430, A0A6I3JFG4)
  orotidine 5'-phosphate + diphosphate = orotate + 5-phospho-alpha-D-ribose 1-diphosphate [RHEA:10380]
Step 2 of 2: orotidine-5'-phosphate decarboxylase (EC 4.1.1.23). Genes: pyrF (GGQ22_20185, A0A6I3JH28)
  orotidine 5'-phosphate + H(+) = UMP + CO2 [RHEA:11596]

Not placed at a step:
Other members. Genes: GGQ22_20190 (A0A6I3JGU2)

Pathway: UMP biosynthesis via de novo pathway (pyrimidine metabolism) in Nocardioides marmotae.
